Riboflavin metabolism - Gluconacetobacter diazotrophicus PA1 5 (Brazil)
KEGG pathway gdi00740
Organism: Gluconacetobacter diazotrophicus PA1 5 (Brazil) (Prokaryotes > Bacteria > Alphaproteobacteria > Gluconacetobacter)
Genes are placed on KEGG's reference pathway by orthology. The organism may not use every step.
Class: Metabolism > Metabolism of cofactors and vitamins

Riboflavin biosynthesis, plants and bacteria, GTP => riboflavin/FMN/FAD (module M00125, partly present)
1) GTP => 2,5-Diamino-6-(5-phospho-D-ribosylamino)pyrimidin-4(3H)-one. GTP + 4 H2O <=> Formate + 2,5-Diamino-6-(5-phospho-D-ribosylamino)pyrimidin-4(3H)-one + 2 Orthophosphate (R00425, EC 3.5.4.25). Catalysed by 3,4-dihydroxy 2-butanone 4-phosphate synthase / GTP cyclohydrolase II: ribAB (GDI1152).
2) 2,5-Diamino-6-(5-phospho-D-ribosylamino)pyrimidin-4(3H)-one => 5-Amino-6-(5'-phosphoribosylamino)uracil. 2,5-Diamino-6-(5-phospho-D-ribosylamino)pyrimidin-4(3H)-one + H2O <=> 5-Amino-6-(5'-phosphoribosylamino)uracil + Ammonia (R03459, EC 3.5.4.26). Catalysed by diaminohydroxyphosphoribosylaminopyrimidine deaminase / 5-amino-6-(5-phosphoribosylamino)uracil reductase: ribD (GDI1154).
3) 5-Amino-6-(5'-phosphoribosylamino)uracil => 5-Amino-6-(5'-phospho-D-ribitylamino)uracil. 5-Amino-6-(5'-phospho-D-ribitylamino)uracil + NADP+ <=> 5-Amino-6-(5'-phosphoribosylamino)uracil + NADPH + H+ (R03458, EC 1.1.1.193). Catalysed by diaminohydroxyphosphoribosylaminopyrimidine deaminase / 5-amino-6-(5-phosphoribosylamino)uracil reductase: ribD.
4) 5-Amino-6-(5'-phospho-D-ribitylamino)uracil => 5-Amino-6-(1-D-ribitylamino)uracil. Reaction R07280. No gene is listed for this step.
5) New starting compound: D-Ribulose 5-phosphate => L-3,4-Dihydroxybutan-2-one 4-phosphate. D-Ribulose 5-phosphate <=> L-3,4-Dihydroxybutan-2-one 4-phosphate + Formate (R07281, EC 4.1.99.12). Catalysed by 3,4-dihydroxy 2-butanone 4-phosphate synthase / GTP cyclohydrolase II: ribAB.
6) 5-Amino-6-(1-D-ribitylamino)uracil + L-3,4-Dihydroxybutan-2-one 4-phosphate => 6,7-Dimethyl-8-(D-ribityl)lumazine. 5-Amino-6-(1-D-ribitylamino)uracil + L-3,4-Dihydroxybutan-2-one 4-phosphate <=> 6,7-Dimethyl-8-(D-ribityl)lumazine + 2 H2O + Orthophosphate (R04457, EC 2.5.1.78). Catalysed by 6,7-dimethyl-8-ribityllumazine synthase: ribH (GDI1151).
7) 6,7-Dimethyl-8-(D-ribityl)lumazine => Riboflavin. 2 6,7-Dimethyl-8-(D-ribityl)lumazine <=> Riboflavin + 5-Amino-6-(1-D-ribitylamino)uracil (R00066, EC 2.5.1.9). Catalysed by riboflavin synthase: ribE (GDI1153).
8) Riboflavin => FMN. ATP + Riboflavin <=> ADP + FMN (R00549, EC 2.7.1.26). Catalysed by riboflavin kinase / FMN adenylyltransferase: ribF (GDI0588).
9) FMN => FAD. ATP + FMN <=> Diphosphate + FAD (R00161, EC 2.7.7.2). Catalysed by riboflavin kinase / FMN adenylyltransferase: ribF.

Further reactions
  Reduced FMN => Dimethylbenzimidazole. Reduced FMN + Oxygen <=> Dimethylbenzimidazole + D-Erythrose 4-phosphate + H2O (R09083, EC 1.13.11.79). Catalysed by 5,6-dimethylbenzimidazole synthase: GDI0656.
